Pentose phosphate pathway in Neptunomonas concharum

Class: Carbohydrate degradation. Proteins placed by automatic annotation (unreviewed entries).

Sub-pathway: D-ribose 5-phosphate from D-ribulose 5-phosphate (non-oxidative stage)
Step 1 of 1: ribose-5-phosphate isomerase (EC 5.3.1.6). Genes: rpiA (F0U83_16170, A0A5P1REQ8)
  aldehydo-D-ribose 5-phosphate = D-ribulose 5-phosphate [RHEA:14657]

Sub-pathway: D-glyceraldehyde 3-phosphate and beta-D-fructose 6-phosphate from D-ribose 5-phosphate and D-xylulose 5-phosphate (non-oxidative stage)
Step 2 of 3: transaldolase (EC 2.2.1.2). Genes: tal (F0U83_05135, A0A5P1R966)
  D-sedoheptulose 7-phosphate + D-glyceraldehyde 3-phosphate = D-erythrose 4-phosphate + beta-D-fructose 6-phosphate [RHEA:17053]
